One subsystem of Path2Models BMID000000141621, a genome-scale metabolic model of Pyrobaculum arsenaticum (strain DSM 13514 / JCM 11321): 2 reactions and 18 genes.
The model assigns no subsystems; reactions are grouped by the KEGG pathway of their KEGG reaction, so a group may be only a fragment of its pathway. Arrows are two-way because the pipeline did not curate directions.

reaction | equation | compartment | EC | gene rule | PMID
R08035 | 2,4,6-triaminotoluene <-> 2,4-Diamino-6-hydroxylaminotoluene | intracellular | 1.8.99.3 | dsrA or dsrB or dsrB or PARS_RS06115 or dsrB | -
R08034 | 2,4-Diamino-6-nitrotoluene <-> 2,4-Diamino-6-hydroxylaminotoluene | intracellular | 1.12.7.2, 1.12.99.6, 1.2.7.1, 1.2.7.4, 1.2.99.2, 2.1.1.245 | PARS_RS00980 or PARS_RS00985 or PARS_RS00990 or porB or porB or PARS_RS08625 or PARS_RS08630 or PARS_RS08635 or PARS_RS11540 or PARS_RS11545 or PARS_RS11550 or cutA or PARS_RS10250 or PARS_RS10255 or PARS_RS06555 or PARS_RS06570 | -

Genes: dsrA, dsrB, PARS_RS06115, PARS_RS00980, PARS_RS00985, PARS_RS00990, porB, PARS_RS08625, PARS_RS08630, PARS_RS08635, PARS_RS11540, PARS_RS11545, PARS_RS11550, cutA, PARS_RS10250, PARS_RS10255, PARS_RS06555, PARS_RS06570

Subsystem: Nitrotoluene degradation